A KEGG organism pathway
Organism: Neofusicoccum parvum (Eukaryotes > Fungi > Ascomycetes > Dothideomycetes)
Derived from the reference map by orthology, which does not show that the pathway is active here.

Reactions
- 1-Methylxanthine => 1-Methyluric acid. 1-Methylxanthine + H2O + Oxygen <=> 1-Methyluric acid + Hydrogen peroxide (R07942, EC 1.17.3.2). Catalysed by xanthine dehydrogenase/oxidase: UCRNP2_9149, UCRNP2_5272.
- 1,3,7-Trimethyluric acid => 3,6,8-Trimethylallantoin. 1,3,7-Trimethyluric acid + Oxygen + 2 H2O <=> 3,6,8-Trimethylallantoin + CO2 + Hydrogen peroxide (R07981, EC 1.7.3.3). Catalysed by urate oxidase: UCRNP2_5250.
- 1,7-Dimethylxanthine => 1,7-Dimethyluric acid. 1,7-Dimethylxanthine + Oxygen + H2O <=> 1,7-Dimethyluric acid + Hydrogen peroxide (R07977, EC 1.17.3.2). Catalysed by xanthine dehydrogenase/oxidase: UCRNP2_9149, UCRNP2_5272.
- Theobromine => 3,7-Dimethyluric acid. Theobromine + H2O + Oxygen <=> 3,7-Dimethyluric acid + Hydrogen peroxide (R07978, EC 1.17.3.2). Catalysed by xanthine dehydrogenase/oxidase: UCRNP2_9149, UCRNP2_5272.
- 7-Methylxanthine => 7-Methyluric acid. 7-Methylxanthine + Oxygen + H2O <=> 7-Methyluric acid + Hydrogen peroxide (R07979, EC 1.17.3.2). Catalysed by xanthine dehydrogenase/oxidase: UCRNP2_9149, UCRNP2_5272.

This pathway is Caffeine metabolism - Neofusicoccum parvum.
KEGG pathway npa00232
Class: Metabolism > Biosynthesis of other secondary metabolites
